Regulon: Medtr3g435480 targets (part 1 of 2)
Species: Medicago truncatula
Database: PlantRegMap
Method: promoter scan with the factor's binding motif, no further support

Genes with the motif in their promoter (3064):
Medtr0002s0200, Medtr0002s0540, Medtr0002s0650, Medtr0002s0890, Medtr0003s0170, Medtr0003s0430, Medtr0004s0250, Medtr0007s0320, Medtr0008s0030, Medtr0008s0230, Medtr0009s0480, Medtr0010s0390, Medtr0013s0120, Medtr0013s0290, Medtr0014s0180, Medtr0014s0390, Medtr0015s0130, Medtr0019s0160, Medtr0019s0320, Medtr0022s0200, Medtr0022s0300, Medtr0027s0090, Medtr0027s0200, Medtr0027s0250, Medtr0028s0030,
Medtr0028s0170, Medtr0028s0240, Medtr0032s0070, Medtr0032s0080, Medtr0032s0190, Medtr0034s0130, Medtr0035s0150, Medtr0036s0070, Medtr0037s0060, Medtr0037s0250, Medtr0041s0110, Medtr0047s0090, Medtr0048s0160, Medtr0049s0070, Medtr0050s0180, Medtr0052s0170, Medtr0064s0160, Medtr0070s0080, Medtr0074s0060, Medtr0083s0110, Medtr0092s0100, Medtr0100s0190, Medtr0101s0020, Medtr0107s0130, Medtr0110s0060,
Medtr0115s0020, Medtr0122s0020, Medtr0128s0010, Medtr0128s0130, Medtr0144s0030, Medtr0150s0030, Medtr0160s0090, Medtr0166s0040, Medtr0170s0050, Medtr0173s0010, Medtr0187s0020, Medtr0198s0030, Medtr0199s0010, Medtr0202s0040, Medtr0211s0080, Medtr0219s0010, Medtr0233s0060, Medtr0271s0010, Medtr0277s0020, Medtr0284s0010, Medtr0286s0050, Medtr0302s0040, Medtr0305s0020, Medtr0306s0050, Medtr0313s0020,
Medtr0313s0070, Medtr0328s0010, Medtr0376s0030, Medtr0376s0040, Medtr0384s0020, Medtr0389s0020, Medtr0393s0030, Medtr0405s0060, Medtr0419s0020, Medtr0446s0020, Medtr0450s0040, Medtr0464s0010, Medtr0497s0040, Medtr0503s0010, Medtr0504s0050, Medtr0535s0060, Medtr0566s0010, Medtr0572s0010, Medtr0586s0030, Medtr0599s0020, Medtr0627s0010, Medtr0654s0010, Medtr0693s0050, Medtr0702s0030, Medtr0807s0010,
Medtr0848s0010, Medtr0891s0010, Medtr1068s0010, Medtr1173s0010, Medtr1191s0010, Medtr1211s0010, Medtr1215s0010, Medtr1384s0010, Medtr1840s0010, Medtr1918s0010, Medtr1g006460, Medtr1g007380, Medtr1g007480, Medtr1g007710, Medtr1g008630, Medtr1g009780, Medtr1g009890, Medtr1g009910, Medtr1g009940, Medtr1g010310, Medtr1g011280, Medtr1g011357, Medtr1g011360, Medtr1g011630, Medtr1g012360,
Medtr1g012520, Medtr1g012550, Medtr1g012600, Medtr1g012800, Medtr1g012840, Medtr1g013130, Medtr1g013820, Medtr1g013950, Medtr1g014260, Medtr1g014310, Medtr1g014330, Medtr1g014530, Medtr1g014570, Medtr1g014590, Medtr1g014790, Medtr1g015010, Medtr1g015073, Medtr1g015490, Medtr1g016250, Medtr1g016300, Medtr1g016400, Medtr1g016610, Medtr1g016790, Medtr1g017080, Medtr1g017120,
Medtr1g017260, Medtr1g017850, Medtr1g017970, Medtr1g018300, Medtr1g018970, Medtr1g019000, Medtr1g019270, Medtr1g019340, Medtr1g019430, Medtr1g020000, Medtr1g020080, Medtr1g021030, Medtr1g021210, Medtr1g021360, Medtr1g021500, Medtr1g021680, Medtr1g021895, Medtr1g022080, Medtr1g022300, Medtr1g022345, Medtr1g022410, Medtr1g022960, Medtr1g023170, Medtr1g023430, Medtr1g023500,
Medtr1g023790, Medtr1g023985, Medtr1g024165, Medtr1g024820, Medtr1g025480, Medtr1g025620, Medtr1g025690, Medtr1g025720, Medtr1g025900, Medtr1g026078, Medtr1g026310, Medtr1g026350, Medtr1g026430, Medtr1g026470, Medtr1g026480, Medtr1g026760, Medtr1g026920, Medtr1g027540, Medtr1g029580, Medtr1g029590, Medtr1g029670, Medtr1g030430, Medtr1g030760, Medtr1g032900, Medtr1g032910,
Medtr1g033200, Medtr1g033500, Medtr1g033900, Medtr1g034270, Medtr1g034490, Medtr1g034560, Medtr1g035040, Medtr1g036040, Medtr1g037450, Medtr1g037570, Medtr1g037650, Medtr1g037690, Medtr1g037740, Medtr1g038650, Medtr1g039175, Medtr1g039270, Medtr1g039480, Medtr1g040020, Medtr1g040275, Medtr1g040280, Medtr1g040575, Medtr1g040585, Medtr1g040595, Medtr1g040655, Medtr1g040665,
Medtr1g040690, Medtr1g040810, Medtr1g041245, Medtr1g041345, Medtr1g041380, Medtr1g041895, Medtr1g043040, Medtr1g044560, Medtr1g044760, Medtr1g045060, Medtr1g045110, Medtr1g045440, Medtr1g045770, Medtr1g045790, Medtr1g045870, Medtr1g045980, Medtr1g046620, Medtr1g046800, Medtr1g047180, Medtr1g047530, Medtr1g047840, Medtr1g047910, Medtr1g048140, Medtr1g048820, Medtr1g049030,
Medtr1g049370, Medtr1g050270, Medtr1g050340, Medtr1g050415, Medtr1g050502, Medtr1g050510, Medtr1g050538, Medtr1g050590, Medtr1g050710, Medtr1g050915, Medtr1g051115, Medtr1g051195, Medtr1g051245, Medtr1g051420, Medtr1g051820, Medtr1g051855, Medtr1g052055, Medtr1g052175, Medtr1g052500, Medtr1g052505, Medtr1g052770, Medtr1g053075, Medtr1g053160, Medtr1g053270, Medtr1g053275,
Medtr1g053330, Medtr1g053715, Medtr1g053905, Medtr1g053930, Medtr1g053960, Medtr1g054055, Medtr1g054100, Medtr1g054635, Medtr1g054715, Medtr1g054775, Medtr1g055055, Medtr1g055370, Medtr1g055425, Medtr1g056260, Medtr1g056460, Medtr1g056720, Medtr1g057320, Medtr1g057560, Medtr1g058120, Medtr1g058350, Medtr1g058390, Medtr1g058800, Medtr1g059580, Medtr1g059820, Medtr1g060360,
Medtr1g060380, Medtr1g060490, Medtr1g060550, Medtr1g060590, Medtr1g060660, Medtr1g060670, Medtr1g060910, Medtr1g061710, Medtr1g062130, Medtr1g062940, Medtr1g063830, Medtr1g063920, Medtr1g063960, Medtr1g064280, Medtr1g064360, Medtr1g064370, Medtr1g064390, Medtr1g064610, Medtr1g066400, Medtr1g066430, Medtr1g066860, Medtr1g066900, Medtr1g066930, Medtr1g067020, Medtr1g067050,
Medtr1g067130, Medtr1g067180, Medtr1g067320, Medtr1g067530, Medtr1g067650, Medtr1g068710, Medtr1g068860, Medtr1g068975, Medtr1g069120, Medtr1g069145, Medtr1g069150, Medtr1g069185, Medtr1g069440, Medtr1g069600, Medtr1g069720, Medtr1g070100, Medtr1g070480, Medtr1g071070, Medtr1g071450, Medtr1g071630, Medtr1g072270, Medtr1g072280, Medtr1g072310, Medtr1g072470, Medtr1g072480,
Medtr1g072510, Medtr1g072550, Medtr1g072570, Medtr1g073210, Medtr1g073540, Medtr1g073990, Medtr1g074040, Medtr1g074180, Medtr1g075030, Medtr1g075045, Medtr1g075095, Medtr1g075100, Medtr1g075340, Medtr1g075350, Medtr1g075380, Medtr1g075740, Medtr1g075850, Medtr1g076220, Medtr1g076260, Medtr1g076430, Medtr1g077060, Medtr1g077140, Medtr1g077460, Medtr1g077690, Medtr1g077960,
Medtr1g077980, Medtr1g078240, Medtr1g078300, Medtr1g079390, Medtr1g079480, Medtr1g079630, Medtr1g079640, Medtr1g079940, Medtr1g080410, Medtr1g081870, Medtr1g081910, Medtr1g082290, Medtr1g082440, Medtr1g082750, Medtr1g082790, Medtr1g083050, Medtr1g083260, Medtr1g083450, Medtr1g083890, Medtr1g083900, Medtr1g084000, Medtr1g085320, Medtr1g085350, Medtr1g086350, Medtr1g086590,
Medtr1g086995, Medtr1g087040, Medtr1g087050, Medtr1g087190, Medtr1g087580, Medtr1g087740, Medtr1g087935, Medtr1g088400, Medtr1g088480, Medtr1g088720, Medtr1g088895, Medtr1g089600, Medtr1g089750, Medtr1g089865, Medtr1g090035, Medtr1g090140, Medtr1g090250, Medtr1g090380, Medtr1g090673, Medtr1g090720, Medtr1g090723, Medtr1g090783, Medtr1g090907, Medtr1g090930, Medtr1g091013,
Medtr1g091420, Medtr1g092540, Medtr1g092930, Medtr1g093010, Medtr1g093090, Medtr1g093170, Medtr1g093310, Medtr1g093613, Medtr1g094075, Medtr1g094930, Medtr1g095250, Medtr1g095255, Medtr1g095260, Medtr1g095680, Medtr1g095830, Medtr1g096000, Medtr1g096580, Medtr1g097170, Medtr1g097330, Medtr1g097570, Medtr1g097880, Medtr1g097890, Medtr1g098590, Medtr1g099110, Medtr1g099380,
Medtr1g099520, Medtr1g100385, Medtr1g100597, Medtr1g100773, Medtr1g100970, Medtr1g101015, Medtr1g101120, Medtr1g101550, Medtr1g102010, Medtr1g102420, Medtr1g102590, Medtr1g102920, Medtr1g103420, Medtr1g103450, Medtr1g103530, Medtr1g103680, Medtr1g105010, Medtr1g105065, Medtr1g105290, Medtr1g105305, Medtr1g105540, Medtr1g105555, Medtr1g105650, Medtr1g106020, Medtr1g106680,
Medtr1g106875, Medtr1g107425, Medtr1g109100, Medtr1g109650, Medtr1g109660, Medtr1g109700, Medtr1g110570, Medtr1g110790, Medtr1g111090, Medtr1g111150, Medtr1g111480, Medtr1g111630, Medtr1g111830, Medtr1g111910, Medtr1g111990, Medtr1g112010, Medtr1g112090, Medtr1g112520, Medtr1g114010, Medtr1g114050, Medtr1g114320, Medtr1g114340, Medtr1g114550, Medtr1g114580, Medtr1g115295,
Medtr1g115375, Medtr1g115575, Medtr1g115790, Medtr1g116030, Medtr1g116330, Medtr1g116390, Medtr1g116445, Medtr1g116510, Medtr1g484830, Medtr1g492910, Medtr2g005100, Medtr2g005240, Medtr2g005255, Medtr2g005260, Medtr2g005450, Medtr2g005510, Medtr2g005620, Medtr2g005710, Medtr2g005730, Medtr2g005790, Medtr2g006900, Medtr2g007020, Medtr2g007220, Medtr2g007570, Medtr2g007860,
Medtr2g007870, Medtr2g008030, Medtr2g008070, Medtr2g008130, Medtr2g008200, Medtr2g008240, Medtr2g008330, Medtr2g008340, Medtr2g008740, Medtr2g009140, Medtr2g009410, Medtr2g010015, Medtr2g010090, Medtr2g010200, Medtr2g010330, Medtr2g011470, Medtr2g011730, Medtr2g012480, Medtr2g012520, Medtr2g012570, Medtr2g012870, Medtr2g012890, Medtr2g013210, Medtr2g013300, Medtr2g013390,
Medtr2g013470, Medtr2g013740, Medtr2g014260, Medtr2g014480, Medtr2g014730, Medtr2g014770, Medtr2g014810, Medtr2g014970, Medtr2g015000, Medtr2g015270, Medtr2g015790, Medtr2g015870, Medtr2g016030, Medtr2g016060, Medtr2g016720, Medtr2g017480, Medtr2g017540, Medtr2g017680, Medtr2g017985, Medtr2g018670, Medtr2g018790, Medtr2g019750, Medtr2g020370, Medtr2g020860, Medtr2g021040,
Medtr2g021260, Medtr2g021820, Medtr2g022250, Medtr2g022560, Medtr2g023020, Medtr2g023600, Medtr2g023900, Medtr2g024080, Medtr2g024100, Medtr2g024390, Medtr2g025190, Medtr2g025200, Medtr2g025210, Medtr2g025770, Medtr2g026280, Medtr2g026510, Medtr2g026695, Medtr2g026860, Medtr2g027000, Medtr2g027100, Medtr2g027210, Medtr2g027220, Medtr2g027360, Medtr2g027720, Medtr2g028365,
Medtr2g028530, Medtr2g028830, Medtr2g028880, Medtr2g029720, Medtr2g030100, Medtr2g030180, Medtr2g030200, Medtr2g030490, Medtr2g030845, Medtr2g031610, Medtr2g031620, Medtr2g032690, Medtr2g032700, Medtr2g033170, Medtr2g033985, Medtr2g034030, Medtr2g034140, Medtr2g034560, Medtr2g034650, Medtr2g034700, Medtr2g035070, Medtr2g035080, Medtr2g035740, Medtr2g036240, Medtr2g036320,
Medtr2g036560, Medtr2g036670, Medtr2g036730, Medtr2g036890, Medtr2g037250, Medtr2g037475, Medtr2g037525, Medtr2g037600, Medtr2g037930, Medtr2g037940, Medtr2g038230, Medtr2g038310, Medtr2g038500, Medtr2g039260, Medtr2g040260, Medtr2g040970, Medtr2g041360, Medtr2g041420, Medtr2g041470, Medtr2g042085, Medtr2g042310, Medtr2g042460, Medtr2g042470, Medtr2g042610, Medtr2g043380,
Medtr2g043560, Medtr2g043690, Medtr2g043730, Medtr2g043790, Medtr2g044060, Medtr2g044630, Medtr2g044660, Medtr2g045100, Medtr2g045255, Medtr2g045280, Medtr2g046540, Medtr2g046590, Medtr2g046820, Medtr2g047110, Medtr2g047838, Medtr2g047858, Medtr2g047875, Medtr2g047960, Medtr2g049000, Medtr2g049530, Medtr2g049575, Medtr2g049780, Medtr2g054750, Medtr2g055850, Medtr2g055910,
Medtr2g056060, Medtr2g058990, Medtr2g059680, Medtr2g060160, Medtr2g060540, Medtr2g060750, Medtr2g061200, Medtr2g061630, Medtr2g062340, Medtr2g062380, Medtr2g062410, Medtr2g062420, Medtr2g062660, Medtr2g062860, Medtr2g062870, Medtr2g063720, Medtr2g064140, Medtr2g064450, Medtr2g064470, Medtr2g064700, Medtr2g065730, Medtr2g065740, Medtr2g065985, Medtr2g066750, Medtr2g066790,
Medtr2g066890, Medtr2g067190, Medtr2g067200, Medtr2g067350, Medtr2g067760, Medtr2g067860, Medtr2g067970, Medtr2g069430, Medtr2g069990, Medtr2g070150, Medtr2g070600, Medtr2g070660, Medtr2g070810, Medtr2g071700, Medtr2g071880, Medtr2g072450, Medtr2g072620, Medtr2g072660, Medtr2g072970, Medtr2g073640, Medtr2g073670, Medtr2g074870, Medtr2g074890, Medtr2g074930, Medtr2g075550,
Medtr2g076060, Medtr2g076140, Medtr2g076670, Medtr2g076740, Medtr2g077035, Medtr2g078020, Medtr2g078210, Medtr2g078280, Medtr2g078530, Medtr2g078550, Medtr2g078610, Medtr2g078650, Medtr2g078750, Medtr2g078770, Medtr2g078850, Medtr2g078880, Medtr2g079630, Medtr2g079780, Medtr2g080010, Medtr2g080050, Medtr2g080220, Medtr2g081110, Medtr2g081590, Medtr2g082185, Medtr2g082510,
Medtr2g083380, Medtr2g083930, Medtr2g084000, Medtr2g084225, Medtr2g084390, Medtr2g084410, Medtr2g084565, Medtr2g086283, Medtr2g086560, Medtr2g086740, Medtr2g086860, Medtr2g087660, Medtr2g087820, Medtr2g088770, Medtr2g089040, Medtr2g089080, Medtr2g089330, Medtr2g089490, Medtr2g089530, Medtr2g089785, Medtr2g089795, Medtr2g089915, Medtr2g089925, Medtr2g089975, Medtr2g090015,
Medtr2g090115, Medtr2g090295, Medtr2g090320, Medtr2g090325, Medtr2g090330, Medtr2g090350, Medtr2g090360, Medtr2g090405, Medtr2g090655, Medtr2g090665, Medtr2g090815, Medtr2g090855, Medtr2g090980, Medtr2g091030, Medtr2g091035, Medtr2g093100, Medtr2g093180, Medtr2g093250, Medtr2g093280, Medtr2g094020, Medtr2g094040, Medtr2g094130, Medtr2g094140, Medtr2g094180, Medtr2g094190,
Medtr2g094420, Medtr2g094910, Medtr2g095180, Medtr2g095260, Medtr2g095420, Medtr2g095950, Medtr2g096940, Medtr2g096990, Medtr2g097010, Medtr2g097020, Medtr2g097910, Medtr2g098170, Medtr2g098310, Medtr2g099140, Medtr2g099840, Medtr2g100110, Medtr2g100330, Medtr2g100630, Medtr2g101130, Medtr2g101550, Medtr2g101590, Medtr2g102090, Medtr2g102435, Medtr2g102545, Medtr2g102550,
Medtr2g102570, Medtr2g102640, Medtr2g102800, Medtr2g102850, Medtr2g103560, Medtr2g103890, Medtr2g104170, Medtr2g104190, Medtr2g104240, Medtr2g104370, Medtr2g104450, Medtr2g104470, Medtr2g104490, Medtr2g104560, Medtr2g104790, Medtr2g105720, Medtr2g105740, Medtr2g435450, Medtr2g435780, Medtr2g435890, Medtr2g436020, Medtr2g436050, Medtr2g436330, Medtr2g436650, Medtr2g436790,
Medtr2g437050, Medtr2g437170, Medtr2g437280, Medtr2g437560, Medtr2g437910, Medtr2g437940, Medtr2g445130, Medtr2g449960, Medtr2g450060, Medtr2g450220, Medtr2g450510, Medtr2g450550, Medtr2g450750, Medtr2g460950, Medtr2g461180, Medtr2g461670, Medtr2g461710, Medtr3g005060, Medtr3g005410, Medtr3g005450, Medtr3g006050, Medtr3g006530, Medtr3g006700, Medtr3g006760, Medtr3g008100,
Medtr3g008370, Medtr3g008446, Medtr3g009240, Medtr3g009280, Medtr3g009290, Medtr3g009520, Medtr3g009980, Medtr3g010440, Medtr3g010490, Medtr3g010520, Medtr3g011210, Medtr3g012080, Medtr3g012140, Medtr3g013710, Medtr3g013750, Medtr3g014080, Medtr3g014180, Medtr3g014280, Medtr3g014420, Medtr3g014695, Medtr3g014705, Medtr3g014790, Medtr3g015270, Medtr3g015690, Medtr3g015760,
Medtr3g017390, Medtr3g017580, Medtr3g018620, Medtr3g018640, Medtr3g018920, Medtr3g018980, Medtr3g019320, Medtr3g019610, Medtr3g019650, Medtr3g019680, Medtr3g019710, Medtr3g020330, Medtr3g020700, Medtr3g021380, Medtr3g022740, Medtr3g022870, Medtr3g022930, Medtr3g023050, Medtr3g023180, Medtr3g024240, Medtr3g024360, Medtr3g024380, Medtr3g025425, Medtr3g026110, Medtr3g026210,
Medtr3g026620, Medtr3g026660, Medtr3g026760, Medtr3g026910, Medtr3g026920, Medtr3g026965, Medtr3g027150, Medtr3g028140, Medtr3g028150, Medtr3g028190, Medtr3g030240, Medtr3g030250, Medtr3g030360, Medtr3g030540, Medtr3g031400, Medtr3g031590, Medtr3g031610, Medtr3g031640, Medtr3g032530, Medtr3g032740, Medtr3g033965, Medtr3g034220, Medtr3g034840, Medtr3g034990, Medtr3g035335,
Medtr3g035490, Medtr3g037390, Medtr3g037620, Medtr3g040010, Medtr3g040140, Medtr3g040680, Medtr3g041560, Medtr3g043900, Medtr3g044770, Medtr3g045020, Medtr3g045140, Medtr3g045150, Medtr3g045420, Medtr3g045850, Medtr3g046340, Medtr3g046370, Medtr3g046515, Medtr3g046530, Medtr3g046540, Medtr3g046580, Medtr3g046590, Medtr3g046830, Medtr3g048055, Medtr3g049410, Medtr3g050650,
Medtr3g050960, Medtr3g051120, Medtr3g051790, Medtr3g052470, Medtr3g052590, Medtr3g052630, Medtr3g052710, Medtr3g052900, Medtr3g053160, Medtr3g053220, Medtr3g053350, Medtr3g053460, Medtr3g054090, Medtr3g054280, Medtr3g054320, Medtr3g054420, Medtr3g055000, Medtr3g055070, Medtr3g055240, Medtr3g055750, Medtr3g056010, Medtr3g056013, Medtr3g056025, Medtr3g057990, Medtr3g058000,
Medtr3g058090, Medtr3g058240, Medtr3g058410, Medtr3g058430, Medtr3g058710, Medtr3g060870, Medtr3g060880, Medtr3g061000, Medtr3g061590, Medtr3g061630, Medtr3g061640, Medtr3g061710, Medtr3g061780, Medtr3g062050, Medtr3g062730, Medtr3g062870, Medtr3g063110, Medtr3g063310, Medtr3g063450, Medtr3g064040, Medtr3g064240, Medtr3g064750, Medtr3g064880, Medtr3g065020, Medtr3g065180,
Medtr3g065220, Medtr3g065330, Medtr3g065830, Medtr3g065890, Medtr3g066010, Medtr3g067340, Medtr3g067615, Medtr3g067625, Medtr3g067630, Medtr3g067745, Medtr3g067825, Medtr3g068025, Medtr3g068130, Medtr3g069260, Medtr3g069825, Medtr3g070030, Medtr3g070090, Medtr3g070180, Medtr3g070220, Medtr3g070460, Medtr3g071490, Medtr3g071495, Medtr3g071510, Medtr3g071550, Medtr3g071780,
Medtr3g072190, Medtr3g072660, Medtr3g072920, Medtr3g073100, Medtr3g073480, Medtr3g073990, Medtr3g074260, Medtr3g074550, Medtr3g075140, Medtr3g076610, Medtr3g077080, Medtr3g077300, Medtr3g077360, Medtr3g077650, Medtr3g078070, Medtr3g078120, Medtr3g078570, Medtr3g078610, Medtr3g078670, Medtr3g078700, Medtr3g078810, Medtr3g079200, Medtr3g079330, Medtr3g079520, Medtr3g079590,
Medtr3g079670, Medtr3g080070, Medtr3g080720, Medtr3g080750, Medtr3g080800, Medtr3g080930, Medtr3g081140, Medtr3g081410, Medtr3g081420, Medtr3g081490, Medtr3g081580, Medtr3g082170, Medtr3g082200, Medtr3g082450, Medtr3g082540, Medtr3g082900, Medtr3g083150, Medtr3g083840, Medtr3g084340, Medtr3g084700, Medtr3g084750, Medtr3g084930, Medtr3g084950, Medtr3g084990, Medtr3g085300,
Medtr3g085570, Medtr3g085600, Medtr3g085670, Medtr3g085910, Medtr3g086040, Medtr3g086120, Medtr3g086680, Medtr3g086770, Medtr3g086890, Medtr3g087160, Medtr3g087220, Medtr3g087440, Medtr3g087910, Medtr3g088030, Medtr3g088425, Medtr3g088435, Medtr3g088660, Medtr3g088920, Medtr3g088950, Medtr3g089035, Medtr3g089070, Medtr3g089105, Medtr3g089977, Medtr3g090010, Medtr3g090830,
Medtr3g091350, Medtr3g091700, Medtr3g091750, Medtr3g091780, Medtr3g091800, Medtr3g091820, Medtr3g091890, Medtr3g092040, Medtr3g092260, Medtr3g092790, Medtr3g092890, Medtr3g093000, Medtr3g093050, Medtr3g093240, Medtr3g093470, Medtr3g093530, Medtr3g094260, Medtr3g094320, Medtr3g094745, Medtr3g094760, Medtr3g095210, Medtr3g095240, Medtr3g095530, Medtr3g095730, Medtr3g095840,
Medtr3g095910, Medtr3g096270, Medtr3g096690, Medtr3g096780, Medtr3g097000, Medtr3g097010, Medtr3g097150, Medtr3g097220, Medtr3g097350, Medtr3g097480, Medtr3g097490, Medtr3g098265, Medtr3g098290, Medtr3g098620, Medtr3g098630, Medtr3g098730, Medtr3g098760, Medtr3g099090, Medtr3g099100, Medtr3g099160, Medtr3g099165, Medtr3g099190, Medtr3g099590, Medtr3g099700, Medtr3g100180,
Medtr3g100270, Medtr3g100400, Medtr3g100460, Medtr3g100570, Medtr3g100650, Medtr3g100680, Medtr3g100750, Medtr3g101130, Medtr3g101540, Medtr3g101950, Medtr3g102170, Medtr3g103210, Medtr3g103220, Medtr3g103350, Medtr3g103370, Medtr3g103480, Medtr3g103990, Medtr3g104000, Medtr3g104120, Medtr3g104140, Medtr3g104150, Medtr3g104290, Medtr3g104430, Medtr3g104590, Medtr3g104790,
Medtr3g104810, Medtr3g105250, Medtr3g105310, Medtr3g105925, Medtr3g105950, Medtr3g106160, Medtr3g106420, Medtr3g106530, Medtr3g107070, Medtr3g107860, Medtr3g107910, Medtr3g108210, Medtr3g108530, Medtr3g108650, Medtr3g108770, Medtr3g108860, Medtr3g109010, Medtr3g109090, Medtr3g109210, Medtr3g109320, Medtr3g109630, Medtr3g109640, Medtr3g109870, Medtr3g109995, Medtr3g110028,
Medtr3g110142, Medtr3g110185, Medtr3g110200, Medtr3g110430, Medtr3g110660, Medtr3g110870, Medtr3g111020, Medtr3g111150, Medtr3g111360, Medtr3g111460, Medtr3g111500, Medtr3g111800, Medtr3g111980, Medtr3g112030, Medtr3g112040, Medtr3g112170, Medtr3g113290, Medtr3g113770, Medtr3g113840, Medtr3g114570, Medtr3g114650, Medtr3g114840, Medtr3g115660, Medtr3g116030, Medtr3g116250,
Medtr3g116595, Medtr3g116705, Medtr3g117080, Medtr3g117120, Medtr3g117390, Medtr3g117500, Medtr3g117550, Medtr3g117700, Medtr3g117710, Medtr3g117720, Medtr3g118040, Medtr3g118110, Medtr3g118210, Medtr3g408370, Medtr3g434800, Medtr3g434990, Medtr3g435000, Medtr3g435130, Medtr3g435150, Medtr3g435170, Medtr3g435480, Medtr3g436860, Medtr3g436990, Medtr3g437820, Medtr3g449240,
Medtr3g449390, Medtr3g451000, Medtr3g451330, Medtr3g452020, Medtr3g452130, Medtr3g455900, Medtr3g456060, Medtr3g460800, Medtr3g462770, Medtr3g463060, Medtr3g463090, Medtr3g463150, Medtr3g463380, Medtr3g463720, Medtr3g464630, Medtr3g464660, Medtr3g464720, Medtr3g465390, Medtr3g465570, Medtr3g465980, Medtr3g465990, Medtr3g466000, Medtr3g466190, Medtr3g466530, Medtr3g466790,
Medtr3g467130, Medtr4g005130, Medtr4g006650, Medtr4g007240, Medtr4g007410, Medtr4g007770, Medtr4g007860, Medtr4g008170, Medtr4g008340, Medtr4g008380, Medtr4g008990, Medtr4g009510, Medtr4g011480, Medtr4g011500, Medtr4g012460, Medtr4g012560, Medtr4g012780, Medtr4g012810, Medtr4g012960, Medtr4g012970, Medtr4g013100, Medtr4g013165, Medtr4g013200, Medtr4g013310, Medtr4g013355,
Medtr4g014100, Medtr4g014120, Medtr4g014150, Medtr4g014460, Medtr4g015060, Medtr4g015540, Medtr4g016400, Medtr4g016510, Medtr4g016610, Medtr4g016960, Medtr4g017125, Medtr4g017490, Medtr4g017500, Medtr4g017650, Medtr4g018970, Medtr4g019150, Medtr4g019165, Medtr4g019370, Medtr4g019670, Medtr4g019710, Medtr4g019900, Medtr4g021400, Medtr4g021520, Medtr4g021530, Medtr4g021875,
Medtr4g022660, Medtr4g022890, Medtr4g023100, Medtr4g023370, Medtr4g023440, Medtr4g023460, Medtr4g023780, Medtr4g023810, Medtr4g023900, Medtr4g026330, Medtr4g026500, Medtr4g027245, Medtr4g027310, Medtr4g027415, Medtr4g028680, Medtr4g029270, Medtr4g029390, Medtr4g029520, Medtr4g029720, Medtr4g030790, Medtr4g031010, Medtr4g031235, Medtr4g032270, Medtr4g032680, Medtr4g033115,
Medtr4g035250, Medtr4g035357, Medtr4g035510, Medtr4g035630, Medtr4g035650, Medtr4g035920, Medtr4g035955, Medtr4g036105, Medtr4g037470, Medtr4g037480, Medtr4g037515, Medtr4g037575, Medtr4g037580, Medtr4g039740, Medtr4g040020, Medtr4g040350, Medtr4g040410, Medtr4g044010, Medtr4g045740, Medtr4g045913, Medtr4g045980, Medtr4g046720, Medtr4g046867, Medtr4g046877, Medtr4g047800,
Medtr4g048210, Medtr4g048320, Medtr4g048350, Medtr4g049480, Medtr4g049930, Medtr4g050050, Medtr4g050120, Medtr4g050830, Medtr4g051000, Medtr4g051562, Medtr4g051565, Medtr4g051830, Medtr4g052130, Medtr4g053260, Medtr4g053883, Medtr4g054020, Medtr4g054220, Medtr4g054580, Medtr4g054903, Medtr4g055205, Medtr4g055520, Medtr4g055735, Medtr4g057040, Medtr4g057110, Medtr4g057140,
Medtr4g057330, Medtr4g057525, Medtr4g057530, Medtr4g057605, Medtr4g057725, Medtr4g057825, Medtr4g058740, Medtr4g058950, Medtr4g059020, Medtr4g059340, Medtr4g059720, Medtr4g059820, Medtr4g060090, Medtr4g060437, Medtr4g060450, Medtr4g060510, Medtr4g060990, Medtr4g061050, Medtr4g061080, Medtr4g061823, Medtr4g061910, Medtr4g061950, Medtr4g062050, Medtr4g063220, Medtr4g063280,
Medtr4g063410, Medtr4g063630, Medtr4g063720, Medtr4g063810, Medtr4g063885, Medtr4g064967, Medtr4g064993, Medtr4g065200, Medtr4g066050, Medtr4g066160, Medtr4g066250, Medtr4g066580, Medtr4g067160, Medtr4g067290, Medtr4g067300, Medtr4g067310, Medtr4g068560, Medtr4g068570, Medtr4g069090, Medtr4g069680, Medtr4g069700, Medtr4g069720, Medtr4g069810, Medtr4g070090, Medtr4g070200,
Medtr4g070420, Medtr4g070500, Medtr4g071120, Medtr4g071143, Medtr4g071210, Medtr4g071400, Medtr4g071420, Medtr4g071540, Medtr4g071550, Medtr4g071710, Medtr4g072070, Medtr4g072430, Medtr4g072480, Medtr4g072620, Medtr4g073290, Medtr4g073650, Medtr4g074140, Medtr4g074260, Medtr4g074450, Medtr4g074710, Medtr4g074930, Medtr4g075030, Medtr4g075040, Medtr4g075100, Medtr4g075190,
Medtr4g075480, Medtr4g075570, Medtr4g076000, Medtr4g076090, Medtr4g076370, Medtr4g076520, Medtr4g076980, Medtr4g077580, Medtr4g077767, Medtr4g078220, Medtr4g078240, Medtr4g078510, Medtr4g078780, Medtr4g079190, Medtr4g079330, Medtr4g079360, Medtr4g079530, Medtr4g079960, Medtr4g080773, Medtr4g082280, Medtr4g082350, Medtr4g083080, Medtr4g083100, Medtr4g083460, Medtr4g083510,
Medtr4g083680, Medtr4g083970, Medtr4g084025, Medtr4g084040, Medtr4g084060, Medtr4g084130, Medtr4g084150, Medtr4g084660, Medtr4g084910, Medtr4g085740, Medtr4g085890, Medtr4g085900, Medtr4g086090, Medtr4g086270, Medtr4g086370, Medtr4g087130, Medtr4g087520, Medtr4g087875, Medtr4g088070, Medtr4g088110, Medtr4g088225, Medtr4g088320, Medtr4g088460, Medtr4g088495, Medtr4g088650
